XMP biosynthesis via de novo pathway in Mycolicibacterium chlorophenolicum

Class: Purine metabolism. Proteins placed by automatic annotation (unreviewed entries).

Sub-pathway: XMP from IMP
Step 1 of 1: IMP dehydrogenase (EC 1.1.1.205). Genes: guaB_2 (MCHLDSM_04572, A0A0J6VKE5)
  IMP + NAD(+) + H2O = XMP + NADH + H(+) [RHEA:11708]
